Organism: Pseudoduganella lurida. Proteins placed by automatic annotation (unreviewed entries).

Member: enoyl-[acyl-carrier-protein] reductase (NADH) (EC 1.3.1.9). Genes: IP91_01026 (A0A562RLM0)
  a 2,3-saturated acyl-[ACP] + NAD(+) = a (2E)-enoyl-[ACP] + NADH + H(+) [RHEA:10240]
Member: beta-ketoacyl-[acyl-carrier-protein] synthase III (EC 2.3.1.180). Genes: fabH (IP91_04015, A0A562R096)
  malonyl-[ACP] + acetyl-CoA + H(+) = 3-oxobutanoyl-[ACP] + CO2 + CoA [RHEA:12080]
Member: 3-oxoacyl-[acyl-carrier-protein] reductase (EC 1.1.1.100). Genes: IP91_04017 (A0A562R211)
  a (3R)-hydroxyacyl-[ACP] + NADP(+) = a 3-oxoacyl-[ACP] + NADPH + H(+) [RHEA:17397]
Member: beta-ketoacyl-[acyl-carrier-protein] synthase I (EC 2.3.1.41); beta-ketoacyl-[acyl-carrier-protein] synthase II (EC 2.3.1.179). Genes: IP91_04019 (A0A562R0A8)
  a fatty acyl-[ACP] + malonyl-[ACP] + H(+) = a 3-oxoacyl-[ACP] + holo-[ACP] + CO2 [RHEA:22836]
  (9Z)-hexadecenoyl-[ACP] + malonyl-[ACP] + H(+) = 3-oxo-(11Z)-octadecenoyl-[ACP] + holo-[ACP] + CO2 [RHEA:55040]
Other members. Genes: acpP (IP91_04018, A0A562R0B8), IP91_02955 (A0A562R548)

Pathway: fatty acid biosynthesis (lipid metabolism) in Pseudoduganella lurida.
